Organism: Paenibacillus agaridevorans. Proteins placed by automatic annotation (unreviewed entries).

Sub-pathway: menaquinol from 1,4-dihydroxy-2-naphthoate
Step 2 of 2: demethylmenaquinone methyltransferase (EC 2.1.1.163). Genes: menG (PAT3040_06896, A0A2R5F0X4)
  a 2-demethylmenaquinol + S-adenosyl-L-methionine = a menaquinol + S-adenosyl-L-homocysteine + H(+) [RHEA:42640]

Not placed at a step:
Member: futalosine hydrolase (EC 3.2.2.26). Genes: mqnB (PAT3040_00907, A0A2R5EIG1)
  futalosine + H2O = dehypoxanthine futalosine + hypoxanthine [RHEA:25904]
Member: aminodeoxyfutalosine synthase (EC 2.5.1.120). Genes: mqnE (PAT3040_04657, A0A2R5F2G0)
  3-[(1-carboxyvinyl)-oxy]benzoate + S-adenosyl-L-methionine + H2O = 6-amino-6-deoxyfutalosine + hydrogencarbonate + L-methionine + H(+) [RHEA:33075]
Member: cyclic dehypoxanthinyl futalosine synthase (EC 1.21.98.1). Genes: mqnC (PAT3040_01071, A0A2R5ET22)
  dehypoxanthine futalosine + S-adenosyl-L-methionine = cyclic dehypoxanthinylfutalosinate + 5'-deoxyadenosine + L-methionine + H(+) [RHEA:33083]
Member: 5,8-dihydroxy-2-naphthoate synthase (EC 4.1.99.29). Genes: mqnD (PAT3040_00908, A0A2R5ERI3)
  cyclic dehypoxanthinylfutalosinate = 1,4-dihydroxy-6-naphthoate + dihydroxyacetone [RHEA:33087]
Other members. Genes: PAT3040_00622 (A0A2R5EMC6), PAT3040_06892 (A0A2R5EZA4), PAT3040_04774 (A0A2R5F2N5)

Pathway: menaquinone biosynthesis (quinol/quinone metabolism) in Paenibacillus agaridevorans.
